EMBL GEMs Desulfovibrio salexigens DSM 2638, a genome-scale metabolic model of Desulfovibrio salexigens DSM 2638: subsystems with one or two reactions
The model file names no subsystems; reactions are grouped by the subsystem or pathway that their identifiers have in BiGG, VMH, KEGG or MetaCyc, so a group may be only a fragment of its pathway.

1. Phosphoacetylglucosamine mutase, EC 5.4.2.3
   N-Acetyl-D-glucosamine 6-phosphate <=> N-Acetyl-D-glucosamine 1-phosphate  (cytosol)
Subsystem: Aminosugars metabolism

1. Acetolactate decarboxylase, EC 4.1.1.5
   (S)-2-Acetolactate + H+ => CO2 + R Acetoin  (cytosol)
   Genes: WP_015853283.1
Subsystem: Carbohydrate Metabolism

1. Acetyl-CoA synthase (propionate), EC 6.2.1.17
   ATP + CoA + Propionate (n-C3:0) => AMP + Propanoyl-CoA + Diphosphate  (cytosol)
   Genes: WP_012765749.1
Subsystem: Propanoate metabolism

1. Acetoin dehydrogenase
   CoA + NAD+ + R Acetoin => Acetaldehyde + Acetyl-CoA + H+ + NADH  (cytosol)
Subsystem: Alternate Carbon, Butanediol Metabolism

1. Acylphosphatase (2), EC 3.6.1.7
   Acetyl phosphate + H2O => Acetate + H+ + Phosphate  (cytosol)
   Genes: WP_015850531.1
Subsystem: Pyruvate Met

1. Deoxycytidine kinase, EC 2.7.1.145, 2.7.1.213, 2.7.1.74
   ATP + Deoxycytidine => ADP + DCMP + H+  (cytosol)
Subsystem: Nucleotides and nucleic acids

1. Adenosine kinase
   Adenosine + GTP => AMP + GDP + H+  (cytosol)
   Genes: WP_015852373.1
2. Adenosine kinase
   Adenosine + DGTP => AMP + DGDP + H+  (cytosol)
   Genes: WP_015852373.1
Subsystem: Purine synthesis

1. 4 amino 5 hydroxymethyl 2 methylpyrimidine synthetase
   5-amino-1-(5-phospho-D-ribosyl)imidazole + 2 H+ => 4-Amino-5-hydroxymethyl-2-methylpyrimidine + Glycolaldehyde + Phosphate  (cytosol)
   Genes: WP_015852210.1
Subsystem: Thiamine metabolism

1. D-alanine transaminase, EC 2.6.1.21
   2-Oxoglutarate + D-Alanine <=> D-Glutamate + Pyruvate  (cytosol)
   Genes: WP_015851277.1
Subsystem: Stickland Reaction

1. Alcohol dehydrogenase  glycerol  NADP, EC 1.1.1.72
   D-Glyceraldehyde + H+ + NADPH => Glycerol + NADP+  (cytosol)
   Genes: WP_041722077.1
Subsystem: Glycerolipid metabolism

1. Aldehyde dehydrogenase (indole-3-acetaldehyde, NAD), EC 1.2.1.3
   H2O + NAD+ + Indole 3 acetaldehyde => 2 H+ + NADH + Indole 3 acetate  (cytosol)
2. Tryptophan transaminase, EC 2.6.1.27
   2-Oxoglutarate + L-Tryptophan <=> L-Glutamate + Indolepyruvate  (cytosol)
   Genes: WP_015851353.1 or WP_015853043.1 or WP_015853082.1 or WP_015853272.1
Subsystem: Tryptophan metabolism

1. Arginase, EC 3.5.3.1
   L-Arginine + H2O => Ornithine + Urea  (cytosol)
   Genes: WP_015850518.1
Subsystem: Urea cycle/amino group metabolism

1. CHOLINE-SULFATASE-RXN, EC 3.1.6.6
   H2O + Choline sulfate => Choline + H+ + Sulfate  (cytosol)
   Genes: WP_015851230.1
Subsystem: Alternate Carbon and Nitrogen source, Amines and Polyamines Metabolism

1. Menaquinol oxidase  71 protons
   2 H+ [cytosol] + 0.5 O2 [cytosol] + Menaquinol 7 [cytosol] => H2O [cytosol] + 2 H+ [extracellular space] + Menaquinone 7 [cytosol]
2. NADH dehydrogenase  Menaquinone 7  no proton
   H+ + NADH + Menaquinone 7 => NAD+ + Menaquinol 7  (cytosol)
   Genes: WP_012765942.1 or WP_015853005.1
Subsystem: Membrane bioenergetics

1. Fatty acid  CoA ligase  tetradecanoate
   ATP + CoA + Tetradecanoate (n-C14:0) => AMP + Diphosphate + Tetradecanoyl-CoA (n-C14:0CoA)  (cytosol)
   Genes: WP_012765747.1 or WP_015850407.1 or WP_015850628.1
Subsystem: Fatty Acid Degradation

1. FADOX
   FADH2 + Menaquinone 6 => FAD + Menaquinol 6  (cytosol)
Subsystem: Respiratory chain

1. FAO11
   ATP + 8 CoA + 6 FAD + 7 H2O + Hexadecenoate (n-C16:1) + 7 NAD+ => 8 Acetyl-CoA + AMP + 6 FADH2 + 7 H+ + 7 NADH + Diphosphate  (cytosol)
2. Fatty acid oxidation (octadecanoate)
   ATP + 9 CoA + 8 FAD + 8 H2O + 8 NAD+ + Octadecanoate (n-C18:0) => 9 Acetyl-CoA + AMP + 8 FADH2 + 8 H+ + 8 NADH + Diphosphate  (cytosol)
Subsystem: Fatty Acid Metabolism

1. D Fructose 1 phosphate D glyceraldehyde 3 phosphate lyase, EC 4.1.2.13
   D-Fructose 1-phosphate <=> Dihydroxyacetone phosphate + D-Glyceraldehyde  (cytosol)
   Genes: WP_015852933.1
2. D sorbitol dehydrogenase  D fructose producing, EC 1.1.1.15
   NAD+ + D-Sorbitol => D-Fructose + H+ + NADH  (cytosol)
   Genes: WP_015852232.1
Subsystem: Fructose and mannose metabolism

1. Formate dehydrogenase, EC 1.2.1.2
   Formate + NAD+ => CO2 + NADH  (cytosol)
   Genes: WP_015850767.1 and WP_015852745.1
Subsystem: Methane metabolism

1. Formate Dehydrogenase(Ferredoxin dependent)
   CO2 + H+ + Ferredoxin (reduced form 4:2) => Formate + Ferredoxin (oxidized form 4:2)  (cytosol)
   Genes: WP_012765954.1
2. 5,10-methylenetetrahydrofolate reductase (Ferredoxin) Electron bifurcating
   H+ + 5,10-Methylenetetrahydrofolate + 2 NADH + Ferredoxin (oxidized form 4:2) <=> 5-Methyltetrahydrofolate + 2 NAD+ + Ferredoxin (reduced form 4:2)  (cytosol)
Subsystem: Wood Ljungadhl Pathway

1. Ferredoxin---NADP+ reductase, EC 1.18.1.2
   H+ + NADP+ + 2 Reduced ferredoxin <=> NADPH + 2 Oxidized ferredoxin  (cytosol)
Subsystem: Photosynthesis

1. GGLUCT2
   5 L Glutamyl L alanine => L-Alanine + 5-Oxoproline  (cytosol)
Subsystem: Membrane Metabolism

1. 4-aminobutyrate/glutamate antiport
   4-Aminobutanoate [cytosol] + L-Glutamate [extracellular space] <=> L-Glutamate [cytosol] + 4-Aminobutanoate [extracellular space]
   Genes: WP_015853412.1
2. 3-hydroxycinnamic acid transport via proton symport, reversible
   3-hydroxycinnamic acid [extracellular space] + H+ [extracellular space] <=> 3-hydroxycinnamic acid [cytosol] + H+ [cytosol]
   Genes: WP_015850730.1
Subsystem: Putative Transporters

1. Glycolate oxidase, EC 1.1.3.15
   Glycolate + O2 => Glyoxylate + Hydrogen peroxide  (cytosol)
   Genes: WP_015852444.1
2. Serine-glyoxilate aminotransferase, EC 2.6.1.45
   Glyoxylate + L-Serine <=> Glycine + Hydroxypyruvate  (cytosol)
Subsystem: Glyoxylate and dicarboxylate metabolism

1. Glyoxalase I; Ni-dependent, EC 4.4.1.5
   (R)-S-Lactoylglutathione <=> Reduced glutathione + Methylglyoxal  (cytosol)
   Genes: WP_015852338.1
Subsystem: Calvin cycle/Pentose phosphate pathway

1. G glutamyltransferase, EC 2.3.2.2
   L-Alanine + Reduced glutathione => Cys-Gly + 5 L Glutamyl L alanine  (cytosol)
Subsystem: Other Amino Acid Metabolism

1. Potassium transport out via proton antiport
   Potassium [cytosol] + H+ [extracellular space] => H+ [cytosol] + Potassium [extracellular space]
   Genes: WP_015851379.1
Subsystem: Channel-type facilitator

1. Alpha glucosidase, EC 3.2.1.20
   H2O + Maltose => 2 D-Glucose  (cytosol)
   Genes: WP_015850957.1
Subsystem: Starch and sucrose metabolism

1. Nucleoside-triphosphatase (ATP), EC 3.6.4.9
   ATP + H2O => ADP + H+ + Phosphate  (cytosol)
   Genes: WP_012765775.1 or WP_015851446.1 or WP_015851671.1
2. ATP maintenance requirement, EC 3.6.1.15, 3.6.1.3, 3.6.1.5
   ATP + H2O => ADP + H+ + Phosphate  (cytosol)
   Genes: none (spontaneous)
Subsystem: Biomass and maintenance functions

1. NTRARz
   Nitrate + Reduced thioredoxin => H2O + Nitrite + Oxidized thioredoxin  (cytosol)
   Genes: WP_012765631.1
Subsystem: Nitrite metabolism

1. 5-Oxoproline amidohydrolase (ATP-hydrolysing) (ir), EC 3.5.2.9
   ATP + 2 H2O + 5-Oxoproline => ADP + L-Glutamate + H+ + Phosphate  (cytosol)
   Genes: WP_015853086.1
Subsystem: Glutathione metabolism

1. Pyruvate dehydrogenase (lipoamide), EC 1.2.4.1
   H+ + Pyruvate + Lipoamide => CO2 + S-Acetyldihydrolipoamide  (cytosol)
2. Pyruvate dehydrogenase (dihydrolipoamide) reversible, EC 2.3.1.12
   CoA + S-Acetyldihydrolipoamide <=> Acetyl-CoA + Dihydrolipoamide  (cytosol)
Subsystem: Gluconeogenesis

1. Peroxidase (multiple substrates), EC 1.11.1.7
   Hydrogen peroxide + Methanol => Formaldehyde + 2 H2O  (cytosol)
   Genes: WP_015851150.1
Subsystem: Redox Metabolism

1. Pyridoxine oxidase, EC 1.4.3.5
   O2 + Pyridoxine => Hydrogen peroxide + Pyridoxal  (cytosol)
   Genes: WP_015851870.1
Subsystem: Vitamin B6 metabolism

1. D sorbitol transport in via proton symport
   H+ [extracellular space] + D-Sorbitol [extracellular space] => H+ [cytosol] + D-Sorbitol [cytosol]
Subsystem: Secondary transporters

1. Succinate transport via ABC system
   ATP [cytosol] + H2O [cytosol] + Succinate [extracellular space] => ADP [cytosol] + H+ [cytosol] + Phosphate [cytosol] + Succinate [cytosol]
   Genes: WP_015852035.1
Subsystem: SUCC transport

1. DTDP-4-dehydrorhamnose reductase, EC 1.1.1.133
   DTDP-L-rhamnose + NADP+ <=> DTDP-4-dehydro-6-deoxy-L-mannose + H+ + NADPH  (cytosol)
   Genes: WP_015851522.1
Subsystem: Lipopolysaccharide biosynthesis

1. L-threonine transport via ABC system
   ATP [cytosol] + H2O [cytosol] + L-Threonine [extracellular space] => ADP [cytosol] + H+ [cytosol] + Phosphate [cytosol] + L-Threonine [cytosol]
   Genes: WP_012765828.1 and WP_012765832.1 and WP_015852812.1 and WP_015852813.1 and WP_085930727.1
Subsystem: ATP-driven transport

1. Toluene monooxygenase  pWW0, EC 1.14.13, 1.14.13.
   H+ + NADH + O2 + Toluene => H2O + NAD+ + Benzyl alcohol  (cytosol)
Subsystem: Aromatic Compounds Degradation, Toluene Pathway